phaeogem Ectocarpus subulatus: TCA cycle IV (2-oxoglutarate decarboxylase)
Organism: Ectocarpus subulatus
6 reactions and 40 genes.

1. (S)-Malate hydro-lyase
   (S)-malate ⇌ fumarate + H2O  (cytosol)
   Genes: (EsuBft360_6) or (EsuBft1752_2 and EsuBft1752_4 and EsuBft2757_4) or (EsuBft117_10) or (EsuBft1338_3) or (EsuBft1752_5) or (EsuBft360_8) or (EsuBft360_7)

2. RXN-14971
   an electron-transfer quinone + succinate ⇌ an electron-transfer quinol + fumarate  (cytosol)
   Genes: (EsuBft58_27) or (EsuBft1820_4) or (EsuBft344_11) or (EsuBft214_25) or (EsuBft621_5) or (EsuBft869_5) or (EsuBft869_6) or (EsuBft1820_5) or (EsuBft869_10) or (EsuBft869_11) or (EsuBft869_8) or (EsuBft869_2) or (EsuBft869_12) or (EsuBft869_3) or (EsuBft869_7) or (EsuBft869_9) or (EsuBft869_4)

3. IDH (ambiguous)
   D-threo-isocitrate + NADP+ ⇌ 2-oxoglutarate + CO2 + NADPH  (cytosol)
   Genes: EsuBft315_6

4. (S)-malate:NAD+ oxidoreductase
   (S)-malate + NAD+ ⇌ oxaloacetate + NADH + H+  (cytosol)
   Genes: (EsuBft574_6) or (EsuBft626_7) or (EsuBft492_7) or (EsuBft974_6) or (EsuBft651_10) or (EsuBft626_5) or (EsuBft651_10 and EsuBft626_7) or (EsuBft206_15)

5. Citrate oxaloacetate-lyase ((pro-3S)-CH2COO- -> acetyl-CoA)
   acetyl-CoA + H2O + oxaloacetate → citrate + CoA + H+  (cytosol)
   Genes: (EsuBft5382_2) or (EsuBft204_31)

6. succinate-semialdehyde dehydrogenase [NAD(P)+]
   succinate semialdehyde + NADP+ + H2O → succinate + NADPH + 2 H+  (cytosol)
   Genes: (EsuBft1341_7) or (EsuBft112_25) or (EsuBft4750_2) or (EsuBft1341_7 and EsuBft4750_2) or (EsuBft1341_8)